# RNA biosynthesis > RNA polymerase I-dependent transcription > TFIf basal transcription factor heterodimer

Organism: Trochodendron aralioides
Source: MapMan bin assignment (PLAZA 5.0)

RNA biosynthesis > RNA polymerase I-dependent transcription > TFIf basal transcription factor heterodimer > small subunit (3):
- TAR371G1010
- TAR371G1211
- TAR629G1598

RNA biosynthesis > RNA polymerase I-dependent transcription > TFIf basal transcription factor heterodimer > large subunit (1):
- TAR375G0086

Identifier: 15.2.5
Parent bin: RNA biosynthesis > RNA polymerase I-dependent transcription
Child terms with annotated genes: RNA biosynthesis > RNA polymerase I-dependent transcription > TFIf basal transcription factor heterodimer > small subunit (3); RNA biosynthesis > RNA polymerase I-dependent transcription > TFIf basal transcription factor heterodimer > large subunit (1)
